# Valine, leucine and isoleucine biosynthesis - Bacillus pacificus
KEGG pathway bpac00290
Organism: Bacillus pacificus (Prokaryotes > Bacteria > Bacilli > Bacillus)
Derived from the reference map by orthology, which does not show that the pathway is active here.
Only part of this genome's gene assignments is listed here.
Class: Metabolism > Amino acid metabolism

Valine/isoleucine biosynthesis, pyruvate => valine / 2-oxobutanoate => isoleucine (module M00019, complete in this genome)
Step 1: Pyruvate => (S)-2-Acetolactate. (S)-2-Acetolactate + CO2 <=> 2 Pyruvate (R00226, EC 2.2.1.6). Catalysed by acetolactate synthase I/II/III large subunit: ilvB (LMD38_17365), ilvB (LMD38_19360), alsS (LMD38_21670); acetolactate synthase I/III small subunit: LMD38_17360, ilvN (LMD38_19355).
Step 2: (S)-2-Acetolactate <=> 3-Hydroxy-3-methyl-2-oxobutanoic acid (R05071, EC 1.1.1.86). Catalysed by ketol-acid reductoisomerase: ilvC (LMD38_17355), ilvC (LMD38_19350).
Step 3: 3-Hydroxy-3-methyl-2-oxobutanoic acid <=> (R)-2,3-Dihydroxy-3-methylbutanoate. (R)-2,3-Dihydroxy-3-methylbutanoate + NADP+ <=> 3-Hydroxy-3-methyl-2-oxobutanoic acid + NADPH + H+ (R04440, EC 1.1.1.86). Catalysed by ketol-acid reductoisomerase: ilvC.
Alternative to steps 2-3: (S)-2-Acetolactate => (R)-2,3-Dihydroxy-3-methylbutanoate. (R)-2,3-Dihydroxy-3-methylbutanoate + NADP+ <=> (S)-2-Acetolactate + NADPH + H+ (R04439, EC 1.1.1.86). Catalysed by ketol-acid reductoisomerase: ilvC.
Step 4: (R)-2,3-Dihydroxy-3-methylbutanoate => 3-Methyl-2-oxobutanoic acid. (R)-2,3-Dihydroxy-3-methylbutanoate <=> 3-Methyl-2-oxobutanoic acid + H2O (R04441, EC 4.2.1.9). Catalysed by dihydroxy-acid dehydratase: ilvD (LMD38_17350).
Step 5: 3-Methyl-2-oxobutanoic acid => L-Valine. L-Valine + 2-Oxoglutarate <=> 3-Methyl-2-oxobutanoic acid + L-Glutamate (R01214, EC 2.6.1.42). Catalysed by branched-chain amino acid aminotransferase: ilvE (LMD38_17370), ilvE (LMD38_19365).
Step 6: New starting compound: 2-Oxobutanoate => (S)-2-Aceto-2-hydroxybutanoate. Pyruvate + 2-Oxobutanoate <=> (S)-2-Aceto-2-hydroxybutanoate + CO2 (R08648, EC 2.2.1.6). Catalysed by acetolactate synthase I/II/III large subunit: ilvB, alsS; acetolactate synthase I/III small subunit: LMD38_17360, ilvN.
Step 7: (S)-2-Aceto-2-hydroxybutanoate <=> (R)-3-Hydroxy-3-methyl-2-oxopentanoate (R05069, EC 1.1.1.86). Catalysed by ketol-acid reductoisomerase: ilvC.
Step 8: (R)-3-Hydroxy-3-methyl-2-oxopentanoate <=> (R)-2,3-Dihydroxy-3-methylpentanoate. (R)-2,3-Dihydroxy-3-methylpentanoate + NADP+ <=> (R)-3-Hydroxy-3-methyl-2-oxopentanoate + NADPH + H+ (R05068, EC 1.1.1.86). Catalysed by ketol-acid reductoisomerase: ilvC.
Step 9: (R)-2,3-Dihydroxy-3-methylpentanoate => (S)-3-Methyl-2-oxopentanoic acid. (R)-2,3-Dihydroxy-3-methylpentanoate <=> (S)-3-Methyl-2-oxopentanoic acid + H2O (R05070, EC 4.2.1.9). Catalysed by dihydroxy-acid dehydratase: ilvD.
Step 10: (S)-3-Methyl-2-oxopentanoic acid => L-Isoleucine. L-Isoleucine + 2-Oxoglutarate <=> (S)-3-Methyl-2-oxopentanoic acid + L-Glutamate (R02199, EC 2.6.1.42). Catalysed by branched-chain amino acid aminotransferase: ilvE.

Leucine biosynthesis, 2-oxoisovalerate => 2-oxoisocaproate (module M00432, complete in this genome)
Step 1: 3-Methyl-2-oxobutanoic acid + Acetyl-CoA => alpha-Isopropylmalate. alpha-Isopropylmalate + CoA <=> Acetyl-CoA + 3-Methyl-2-oxobutanoic acid + H2O (R01213, EC 2.3.3.13). Catalysed by 2-isopropylmalate synthase: leuA (LMD38_19345).
Step 2: alpha-Isopropylmalate <=> (2R,3S)-3-Isopropylmalate. alpha-Isopropylmalate <=> 2-Isopropylmaleate + H2O (R03968, EC 4.2.1.33). Catalysed by 3-isopropylmalate/(R)-2-methylmalate dehydratase large subunit: leuC (LMD38_19335); 3-isopropylmalate/(R)-2-methylmalate dehydratase small subunit: leuD (LMD38_19330). Then: (2R,3S)-3-Isopropylmalate <=> 2-Isopropylmaleate + H2O (R04001, EC 4.2.1.33). Catalysed by 3-isopropylmalate/(R)-2-methylmalate dehydratase large subunit: leuC; 3-isopropylmalate/(R)-2-methylmalate dehydratase small subunit: leuD.
Step 3: (2R,3S)-3-Isopropylmalate => 4-Methyl-2-oxopentanoate. (2R,3S)-3-Isopropylmalate + NAD+ <=> (2S)-2-Isopropyl-3-oxosuccinate + NADH + H+ (R04426, EC 1.1.1.85). Catalysed by 3-isopropylmalate dehydrogenase: leuB (LMD38_19340). Then: 4-Methyl-2-oxopentanoate + CO2 <=> (2S)-2-Isopropyl-3-oxosuccinate (R01652). Non-enzymatic.

Isoleucine biosynthesis, pyruvate => 2-oxobutanoate (module M00535, partly present)
Step 1: Pyruvate => (R)-2-Methylmalate. Reaction R07399.
Step 2: (R)-2-Methylmalate => 2-Methylmaleate. (R)-2-Methylmalate <=> 2-Methylmaleate + H2O (R03896, EC 4.2.1.35). Catalysed by 3-isopropylmalate/(R)-2-methylmalate dehydratase large subunit: leuC; 3-isopropylmalate/(R)-2-methylmalate dehydratase small subunit: leuD.
Step 3: 2-Methylmaleate => D-erythro-3-Methylmalate. 2-Methylmaleate + H2O <=> D-erythro-3-Methylmalate (R03898, EC 4.2.1.35). Catalysed by 3-isopropylmalate/(R)-2-methylmalate dehydratase large subunit: leuC; 3-isopropylmalate/(R)-2-methylmalate dehydratase small subunit: leuD.
Step 4: D-erythro-3-Methylmalate => 2-Oxobutanoate. 2-Oxobutanoate + CO2 + NADH + H+ <=> D-erythro-3-Methylmalate + NAD+ (R00994, EC 1.1.1.85). Catalysed by 3-isopropylmalate dehydrogenase: leuB.

Further reactions
L-Threonine => 2-Oxobutanoate. L-Threonine <=> 2-Oxobutanoate + Ammonia (R00996, EC 4.3.1.19). Catalysed by threonine dehydratase: tdcB (LMD38_14550), ilvA (LMD38_17345).
3-Methyl-2-oxobutanoic acid => L-Valine. L-Valine + H2O + NAD+ <=> 3-Methyl-2-oxobutanoic acid + Ammonia + NADH + H+ (R01434, EC 1.4.1.9). Catalysed by leucine dehydrogenase: LMD38_06250.
(S)-3-Methyl-2-oxopentanoic acid => L-Isoleucine. L-Isoleucine + NAD+ + H2O <=> (S)-3-Methyl-2-oxopentanoic acid + Ammonia + NADH + H+ (R02196, EC 1.4.1.9). Catalysed by leucine dehydrogenase: LMD38_06250.
L-Leucine <=> 4-Methyl-2-oxopentanoate. L-Leucine + H2O + NAD+ <=> 4-Methyl-2-oxopentanoate + Ammonia + NADH + H+ (R01088, EC 1.4.1.9). Catalysed by leucine dehydrogenase: LMD38_06250.
L-Leucine <=> 4-Methyl-2-oxopentanoate. L-Leucine + 2-Oxoglutarate <=> 4-Methyl-2-oxopentanoate + L-Glutamate (R01090, EC 2.6.1.42). Catalysed by branched-chain amino acid aminotransferase: ilvE.

Modules complete in this genome
Valine/isoleucine biosynthesis, pyruvate => valine / 2-oxobutanoate => isoleucine (M00019)
Isoleucine biosynthesis, threonine => 2-oxobutanoate => isoleucine (M00570)
Leucine biosynthesis, 2-oxoisovalerate => 2-oxoisocaproate (M00432)
